Organism: Pseudolysobacter antarcticus AQ6-296, genome GCF_004168365.1 (Gammaproteobacteria); 2 of 5 orthologous groups of one pathway present.

- XapA, Purine nucleoside phosphorylase (COG0005; EC 2.4.2.1): ELE36_RS09430 (WP_129832825.1, 249 aa)
- HptA, Hypoxanthine-guanine phosphoribosyltransferase (COG0634; EC 2.4.2.8): ELE36_RS09425 (WP_129832824.1, 184 aa)
Not found in this genome: DeoD (COG0813), Apt (COG0503), Hpt1 (COG2236)

Pathway or system: Purine salvage.
